One subsystem of Gut microbiome atlas model msp_0922, a genome-scale metabolic model of unclassified Ruminococcaceae (metagenomic species pangenome msp_0922): 8 reactions.
The model file names no subsystems; reactions are grouped by the subsystem or pathway that their identifiers have in BiGG, VMH, KEGG or MetaCyc, so a group may be only a fragment of its pathway.

1. acetaldehyde:NAD+ oxidoreductase (CoA-acetylating), EC 1.2.1.10
   NAD + CoA + Acetaldehyde → NADH + Acetyl-CoA + H+  (cytosol)

2. L-Phenylalanine:2-oxoglutarate aminotransferase, EC 2.6.1.1, 2.6.1.1, 2.6.1.9, 2.6.1.5, 2.6.1.57, 2.6.1.58, 2.6.1.9
   2-Oxoglutarate + L-Phenylalanine ⇌ L-Glutamate + Phenylpyruvate  (cytosol)

3. 2-phenylacetamide amidohydrolase, EC 3.5.1.4
   H2O + H+ + 2-Phenylacetamide ⇌ NH3 + PACT  (cytosol)

4. 2-hydroxy-6-ketonona-2,4-dienedioic acid hydrolase, EC 3.7.1.-
   H2O + 2-Hydroxy-6-oxonona-2,4-diene-1,9-dioate → Succinate + H+ + Oxopent-4-enoate  (cytosol)

5. 3-phenylpropanoate,NADH:oxygen oxidoreductase (2,3-hydroxylating), EC 1.14.12.19, 1.14.12.-
   NADH + O2 + H+ + Phenylpropanoate → NAD + cis-3-(3-carboxyethyl)-3,5-cyclohexadiene-1,2-diol  (cytosol)

6. trans-Cinnamate,NADH:oxygen oxidoreductase (2,3-hydroxylating), EC 1.14.12.19, 1.14.12.-
   NADH + O2 + H+ + (E)-Cinnamate → NAD + cis-3-(3-Carboxyethenyl)-3,5-cyclohexadiene-1,2-diol  (cytosol)

7. 2-hydroxy-6-ketononotrienedioate hydrolase, EC 3.7.1.-
   H2O + 2-Hydroxy-6-ketononatrienedioate → H+ + Fumarate + Oxopent-4-enoate  (cytosol)

8. (S)-3-hydroxyacyl-CoA:NAD+ oxidoreductase, EC 1.1.1.35
   NADH + H+ + 3-Oxoadipyl-CoA → NAD + (3S)-3-Hydroxyadipyl-CoA  (cytosol)

Subsystem: Phenylalanine metabolism